Protein homeostasis > protein quality control > cytosolic  Hsp70 chaperone system > chaperone (Hsp70)
Brassica oleracea, MapMan bin assignment (PLAZA 5.0)

Identifier: 19.1.5.1
Parent bin: Protein homeostasis > protein quality control > cytosolic  Hsp70 chaperone system

Genes assigned to this bin (9):
BolC5t30155H, BolC8t49363H, BolC4t23298H, BolC1t05199H, BolC5t31168H, BolC3t16847H, BolC9t60141H, BolC3t18032H, BolC4t27559H
